Meiosis

Organism: Gallus gallus
Source: Reactome R-GGA-1500620

Inferred computationally, by protein orthology, from the curated human pathway; names of forms and residue numbers follow that pathway's proteins.

PMID: 20364103, 20051984, 16543383, 18948708

Part of: Reproduction; Cell Cycle
Sub-pathways:
- Meiotic recombination

Genes (sub-pathways included) (4): DMC1, FIGNL1, FIRRM, RAD51A